Pyruvate fermentation to lactate in Marinithermus hydrothermalis DSM 14884

Class: Fermentation. Proteins placed by automatic annotation (unreviewed entries).

Sub-pathway: (S)-lactate from pyruvate
Step 1 of 1: L-lactate dehydrogenase (EC 1.1.1.27). Genes: ldh (Marky_0239, F2NNI5)
  (S)-lactate + NAD(+) = pyruvate + NADH + H(+) [RHEA:23444]
